Creatine biosynthesis in Acanthochromis polyacanthus

Class: Amine and polyamine biosynthesis. Proteins placed by automatic annotation (unreviewed entries).

Sub-pathway: creatine from L-arginine and glycine
Step 1 of 2: glycine amidinotransferase (EC 2.1.4.1). Genes: ENSAPOG00000005045.1 (A0A3Q1EIA1)
  L-arginine + glycine = guanidinoacetate + L-ornithine [RHEA:13201]
Step 2 of 2: guanidinoacetate N-methyltransferase (EC 2.1.1.2). Genes: ENSAPOG00000022019.1 (A0A3Q1FQB0)
  guanidinoacetate + S-adenosyl-L-methionine = creatine + S-adenosyl-L-homocysteine + H(+) [RHEA:10656]
